sulfite oxidation IV

Organism: Mimulus guttatus
Source: MguttatusCyc enzyme list, placed on PMN pathways by enzyme name (computationally predicted pathway/genome database)

Identifier: PWY-5326
Pathway class: Sulfite Oxidation
Evidence in the reference record: computational

Summary (from the reference record of this pathway):
General background: Sulfite is generated endogenously by the metabolism of sulfur-containing amino acids such as methionine and cysteine. In addition, sulfite is formed from sulfur dioxide, an environmental pollutant, and is provided exogenously, either as a constituent of certain fruits, or as a preservative in dried fruits, vegetables and wine [PMID 8586770] [PMID 16407262]. Sulfite in excess will cause damage to the organism, by breaking disulfide bridges (sulfitolysis), forming metabolic inhibitors such as hydroxysulfonates and interfere with the availability of essential cations required for nutrition. About the pathway: Sulfite oxidation is different in plants and animals. In vertebrates the role of sulfite oxidation lays in the detoxification of sulfite derived from the decomposition of sulfur-containing amino acids. Plants assimilate sulfur by reducing sulfate via sulfite to sulfide to form cysteine. One major point is the different location of sulfite oxidase (SO). The enzyme is found in vertebrates in the mitochondria whereas the plant SO has been localized to the peroxisome [PMID 15653809]. Sulfite oxidation constitutes a converse pathway to sulfate assimilation which has been found in chloroplasts. Therefore, peroxisomal sulfite detoxification solves the problem of having two counteracting pathways in the same cell compartment [PMID 16307306]. In contrast to its animal counterpart SO lacks the heme domain, hence being the only known Mo enzyme that possesses no other redox-active centers [PMID 11598126]. It has been demonstrated that the reaction catalyzed by sulfite oxidase involves the conversion of molecular oxygen into hydrogen peroxide [PMID 16407262]. While sulfite produced during the process of sulfate assimilation is fast converted into sulfide, SO has been discussed to serve as 'safety valve' to detoxify increased levels of sulfite [PMID 16307306] which would be harmful to plants. Under such conditions (high sulfite concentration) the catalase in the peroxisomes is inhibited and excess hydrogen peroxide adds sulfite oxidizing capacities in a non-enzymatically way, hence both enzymatic and non-enzymatic steps are involved in the sulfite oxidation in plants [PMID 16407262].

Reaction steps:
1. sulfite + dioxygen + H2O => hydrogen peroxide + sulfate (EC 1.8.3.1; SULFITE-OXIDASE-RXN)
   enzyme: sulfite oxidase, encoded by Migut.K01461, Migut.F00068

Genes (2): Migut.K01461, Migut.F00068
